Organism: Boudabousia liubingyangii. Proteins placed by automatic annotation (unreviewed entries).

Sub-pathway: ppGpp from GTP
Step 1 of 2: GTP diphosphokinase (EC 2.7.6.5). Genes: BSR29_04740 (A0A1Q5PNR1)
  GTP + ATP = guanosine 3'-diphosphate 5'-triphosphate + AMP [RHEA:22088]

Pathway: ppGpp biosynthesis (purine metabolism) in Boudabousia liubingyangii.
